Galactose metabolism in Pedosphaera parvula Ellin514

Class: Carbohydrate metabolism. Proteins placed by automatic annotation (unreviewed entries).

Member: UDP-glucose--hexose-1-phosphate uridylyltransferase (EC 2.7.7.12). Genes: Cflav_PD5432 (B9XBB2)
  alpha-D-galactose 1-phosphate + UDP-alpha-D-glucose = alpha-D-glucose 1-phosphate + UDP-alpha-D-galactose [RHEA:13989]
Member: UDP-glucose 4-epimerase (EC 5.1.3.2). Genes: Cflav_PD1391 (B9XPR8)
  UDP-alpha-D-glucose = UDP-alpha-D-galactose [RHEA:22168]
